# Fructose and mannose metabolism - Corynebacterium ihumii
KEGG pathway cihu00051
Organism: Corynebacterium ihumii (Prokaryotes > Bacteria > Actinomycetota > Corynebacterium)
Projected from a reference pathway through KEGG orthologs, so not all of it need apply to this organism.
Class: Metabolism > Carbohydrate metabolism

GDP-Man biosynthesis, Fru-6P => GDP-Man (module M01000, complete in this genome)
1. D-Fructose 6-phosphate <=> D-Mannose 6-phosphate. D-Mannose 6-phosphate <=> D-Fructose 6-phosphate (R00772, EC 5.3.1.8). Catalysed by mannose-6-phosphate isomerase: manA (CIHUM_02725).
2. D-Mannose 6-phosphate <=> D-Mannose 1-phosphate (R01818, EC 5.4.2.8). Catalysed by phosphomannomutase: algC (CIHUM_02715).
3. D-Mannose 1-phosphate => GDP-mannose. GTP + D-Mannose 1-phosphate <=> Diphosphate + GDP-mannose (R00885, EC 2.7.7.13). Catalysed by mannose-1-phosphate guanylyltransferase: hddC (CIHUM_02695).

Further reactions
- D-Fructose => D-Fructose 6-phosphate. ATP + D-Fructose <=> ADP + D-Fructose 6-phosphate (R00760, EC 2.7.1.4). Catalysed by fructokinase: kdgK (CIHUM_01905).
- D-Fructose 6-phosphate => D-Fructose 1,6-bisphosphate. ATP + D-Fructose 6-phosphate <=> ADP + D-Fructose 1,6-bisphosphate (R00756, EC 2.7.1.11). Catalysed by ATP-dependent phosphofructokinase / diphosphate-dependent phosphofructokinase: pfkA (CIHUM_04880).
- D-Fructose 1,6-bisphosphate => D-Fructose 6-phosphate. D-Fructose 1,6-bisphosphate + H2O <=> D-Fructose 6-phosphate + Orthophosphate (R00762, EC 3.1.3.11). Catalysed by fructose-1,6-bisphosphatase II: glpX (CIHUM_04075).
- D-Fructose 6-phosphate <=> D-Fructose 1,6-bisphosphate. Diphosphate + D-Fructose 6-phosphate <=> Orthophosphate + D-Fructose 1,6-bisphosphate (R00764, EC 2.7.1.90). Catalysed by ATP-dependent phosphofructokinase / diphosphate-dependent phosphofructokinase: pfkA.
- D-Fructose 1,6-bisphosphate <=> D-Glyceraldehyde 3-phosphate. D-Fructose 1,6-bisphosphate <=> Glycerone phosphate + D-Glyceraldehyde 3-phosphate (R01068, EC 4.1.2.13). Catalysed by fructose-bisphosphate aldolase, class II: fba (CIHUM_09725).
- D-Glyceraldehyde 3-phosphate <=> Glycerone phosphate (R01015, EC 5.3.1.1). Catalysed by triosephosphate isomerase (TIM): tpiA (CIHUM_06020).
- D-Fructose 1-phosphate <=> Glycerone phosphate + D-Glyceraldehyde (R02568, EC 4.1.2.13). Catalysed by fructose-bisphosphate aldolase, class II: fba.
- D-Allose 6-phosphate <=> D-Allulose 6-phosphate (R09030, EC 5.3.1.6). Catalysed by ribose 5-phosphate isomerase B: rpiB (CIHUM_08705).

Modules complete in this genome
- GDP-Man biosynthesis, Fru-6P => GDP-Man (M01000)
